pentose phosphate pathway (partial) in Chlorella ohadii
Subsystem of Chlorella Ohadii GEM (fayazsoleymani/c_ohadii_GEM), a genome-scale metabolic model of Chlorella ohadii. It holds 3 reactions and 3 genes.

reaction | equation | compartment | EC | gene rule | PMID
sedoheptulose-7-phosphate:D-glyceraldehyde-3-phosphate glycoaldehyde transferase;transketolase | D-SEDOHEPTULOSE-7-P + D-glyceraldehyde 3-phosphate => RIBOSE-5P + D-xylulose 5-phosphate | chloroplast | 2.2.1.1 | KAI7835555.1 | -
ribulose-phosphate 3-epimerase;ribulose phosphate 3-epimerase;pentose-5-phosphate 3-epimerase | D-xylulose 5-phosphate => D-ribulose 5-phosphate | chloroplast | 5.1.3.1 | KAI7843112.1 and KAI7845266.1 | -
D-fructose 6-phosphate:D-glyceraldehyde-3-phosphate glycolaldehydetransferase;transketolase | D-glyceraldehyde 3-phosphate + beta-D-fructofuranose 6-phosphate => D-xylulose 5-phosphate + D-erythrose 4-phosphate | chloroplast | 2.2.1.1 | KAI7835555.1 | -